A KEGG organism pathway
Organism: Mycolicibacterium arabiense (Prokaryotes > Bacteria > Actinomycetota > Mycolicibacterium)
Derived from the reference map by orthology, which does not show that the pathway is active here.

## Reactions
- UDP-glucose => UDP-glucuronate. UDP-glucose + H2O + 2 NAD+ <=> UDP-glucuronate + 2 NADH + 2 H+ (R00286, EC 1.1.1.22). Catalysed by UDPglucose 6-dehydrogenase: MARA_13050, ugd (MARA_30620), MARA_33440.
- L-Ribulose 5-phosphate <=> D-Xylulose 5-phosphate (R05850, EC 5.1.3.4). Catalysed by L-ribulose-5-phosphate 4-epimerase: MARA_21870.
- L-Galactose => L-Galactono-1,4-lactone. L-Galactose + NAD+ <=> L-Galactono-1,4-lactone + NADH + H+ (R07675, EC 1.1.1.122). Catalysed by D-threo-aldose 1-dehydrogenase: MARA_40050.
- D-Glucuronolactone <=> D-Glucarate. D-Glucuronolactone + NAD+ + 2 H2O <=> D-Glucarate + NADH + H+ (R02957, EC 1.2.1.3). Catalysed by aldehyde dehydrogenase (NAD+): MARA_18150, MARA_24950, MARA_29110, MARA_35660, MARA_37320, MARA_49310, MARA_58330.
- D-Glucarate <=> 5-Dehydro-4-deoxy-D-glucarate. D-Glucarate <=> 5-Dehydro-4-deoxy-D-glucarate + H2O (R02752, EC 4.2.1.40). Catalysed by glucarate dehydratase: MARA_46690, MARA_46790.
- 5-Dehydro-4-deoxy-D-glucarate <=> 2,5-Dioxopentanoate. 5-Dehydro-4-deoxy-D-glucarate <=> 2,5-Dioxopentanoate + H2O + CO2 (R02279, EC 4.2.1.41). Catalysed by 5-dehydro-4-deoxyglucarate dehydratase: MARA_46680.
- 2,5-Dioxopentanoate <=> 2-Oxoglutarate. 2,5-Dioxopentanoate + NADP+ + H2O <=> 2-Oxoglutarate + NADPH + H+ (R00264, EC 1.2.1.26, 1.2.1.3). Catalysed by aldehyde dehydrogenase (NAD+): MARA_18150, MARA_24950, MARA_29110, MARA_35660, MARA_37320, MARA_49310, MARA_58330; 2,5-dioxopentanoate dehydrogenase: MARA_46670.
- D-Glucarate <=> 2-Dehydro-3-deoxy-D-glucarate. D-Glucarate <=> 2-Dehydro-3-deoxy-D-glucarate + H2O (R08056, EC 4.2.1.40). Catalysed by glucarate dehydratase: MARA_46690, MARA_46790.

The pathway described above: Ascorbate and aldarate metabolism - Mycolicibacterium arabiense
KEGG pathway marz00053
Class: Metabolism > Carbohydrate metabolism

## Modules complete in this genome
- UDP-GlcA/GalA biosynthesis, UDP-Glc => UDP-GlcA => UDP-GalA (M00999)
